Lipid metabolism > phytosterol metabolism
Lotus japonicus, MapMan bin assignment (MapMan store resource 543)

Identifier: 5.5
Parent bin: Lipid metabolism
Child terms with annotated genes: Lipid metabolism > phytosterol metabolism > plant sterol pathway (12); Lipid metabolism > phytosterol metabolism > phytosterol C4-demethylation complex (7); Lipid metabolism > phytosterol metabolism > phytosterol glycosylation (4); Lipid metabolism > phytosterol metabolism > phytosterol esterification (3)

Lipid metabolism > phytosterol metabolism > plant sterol pathway (12):
lotjagi3g1v0342200, lotjagi3g1v0120400, lotjagi5g1v0090700, lotjagi2g1v0211400, lotjagi1g1v0237300, lotjagi6g1v0308400, lotjagi6g1v0266500, lotjagi2g1v0075000, lotjagi3g1v0064600, lotjagi3g1v0548800, lotjagi3g1v0525900, lotjagi1g1v0432300

Lipid metabolism > phytosterol metabolism > phytosterol C4-demethylation complex (7):
lotjagi2g1v0315600, lotjagi3g1v0500400, lotjagi1g1v0410500, lotjagi1g1v0372600, lotjagi2g1v0315700, lotjagi4g1v0213100, lotjagi1g1v0641200

Lipid metabolism > phytosterol metabolism > phytosterol glycosylation (4):
- lotjagi2g1v0129300
- lotjagi1g1v0482800
- lotjagi3g1v0231400
- lotjagi5g1v0290100

Lipid metabolism > phytosterol metabolism > phytosterol esterification (3):
- lotjagi6g1v0287000
- lotjagi1g1v0706200
- lotjagi6g1v0152100
